# Photosynthesis > photophosphorylation > cytochrome b6/f complex > assembly > CCB cytochrome b6 maturation system (system IV)

Organism: Utricularia gibba
Source: MapMan bin assignment (PLAZA 5.0)

Photosynthesis > photophosphorylation > cytochrome b6/f complex > assembly > CCB cytochrome b6 maturation system (system IV) > assembly factor (CCB1) (1):
unitig_32.g11883

Photosynthesis > photophosphorylation > cytochrome b6/f complex > assembly > CCB cytochrome b6 maturation system (system IV) > assembly factor (CCB2) (1):
- unitig_37.g11958

Photosynthesis > photophosphorylation > cytochrome b6/f complex > assembly > CCB cytochrome b6 maturation system (system IV) > assembly factor (CCB3) (1):
- unitig_21.g20451

Photosynthesis > photophosphorylation > cytochrome b6/f complex > assembly > CCB cytochrome b6 maturation system (system IV) > assembly factor (CCB4) (1):
- unitig_26.g10329

Identifier: 1.1.2.9.1
Parent bin: Photosynthesis > photophosphorylation > cytochrome b6/f complex > assembly
Child terms with annotated genes: Photosynthesis > photophosphorylation > cytochrome b6/f complex > assembly > CCB cytochrome b6 maturation system (system IV) > assembly factor (CCB1) (1); Photosynthesis > photophosphorylation > cytochrome b6/f complex > assembly > CCB cytochrome b6 maturation system (system IV) > assembly factor (CCB2) (1); Photosynthesis > photophosphorylation > cytochrome b6/f complex > assembly > CCB cytochrome b6 maturation system (system IV) > assembly factor (CCB3) (1); Photosynthesis > photophosphorylation > cytochrome b6/f complex > assembly > CCB cytochrome b6 maturation system (system IV) > assembly factor (CCB4) (1)
